Base excision repair - Eremothecium cymbalariae
KEGG pathway erc03410
Organism: Eremothecium cymbalariae (Eukaryotes > Fungi > Ascomycetes > Saccharomycetes)
Projected from a reference pathway through KEGG orthologs, so not all of it need apply to this organism.
Only part of this genome's gene assignments is listed here.
Class: Genetic Information Processing > Replication and repair

## Genes
Ecym_6188: hypothetical protein [K01247; EC 3.2.2.21]
Ecym_1099: hypothetical protein [K02324; EC 2.7.7.7]
Ecym_2806: Hypothetical protein [K02325; EC 2.7.7.7]
Ecym_4295: hypothetical protein [K02326; EC 2.7.7.7]
Ecym_5625: hypothetical protein [K02327; EC 2.7.7.7]
Ecym_4733: hypothetical protein [K02328]
Ecym_5063: hypothetical protein [K02332; EC 2.7.7.7]
Ecym_1380: hypothetical protein [K03504]
Ecym_6281: hypothetical protein [K03506; EC 2.7.7.7]
Ecym_4090: hypothetical protein [K03648; EC 3.2.2.27]
Ecym_7411: hypothetical protein [K04799; EC 3.1.-.-]
Ecym_7458: hypothetical protein [K04802]
Ecym_8322: Hypothetical protein [K10754]
Ecym_2792: Hypothetical protein [K10755]
Ecym_3150: Hypothetical protein [K10755]
Ecym_3534: Hypothetical protein [K10756]
Ecym_7452: hypothetical protein [K10756]
Ecym_7413: hypothetical protein [K10771; EC 3.1.11.2]
Ecym_2637: Hypothetical protein [K10773; EC 3.2.2.-, 4.2.99.18]
Ecym_3064: Hypothetical protein [K10862; EC 3.1.4.-]
